Regulon: PEQU_33908 targets
Species: Phalaenopsis equestris
Database: PlantRegMap

Genes with the motif in their promoter (398):
PEQU_00046, PEQU_00063, PEQU_00067, PEQU_00082, PEQU_00122, PEQU_00263, PEQU_00339, PEQU_00345, PEQU_00478, PEQU_00545, PEQU_00578, PEQU_00668, PEQU_00832, PEQU_00834, PEQU_01013, PEQU_01232, PEQU_01267, PEQU_01300, PEQU_01326, PEQU_01525, PEQU_01548, PEQU_01774, PEQU_01797, PEQU_01836, PEQU_01993,
PEQU_02030, PEQU_02237, PEQU_02255, PEQU_02364, PEQU_02430, PEQU_02516, PEQU_02536, PEQU_02564, PEQU_02603, PEQU_02998, PEQU_03027, PEQU_03188, PEQU_03221, PEQU_03287, PEQU_03312, PEQU_03366, PEQU_03427, PEQU_03509, PEQU_03695, PEQU_03874, PEQU_03878, PEQU_03966, PEQU_04006, PEQU_04008, PEQU_04050,
PEQU_04053, PEQU_04069, PEQU_04211, PEQU_04213, PEQU_04225, PEQU_04252, PEQU_04275, PEQU_04620, PEQU_04734, PEQU_04782, PEQU_04804, PEQU_05354, PEQU_05393, PEQU_05416, PEQU_05444, PEQU_05529, PEQU_05669, PEQU_05708, PEQU_05745, PEQU_05946, PEQU_05978, PEQU_06063, PEQU_06110, PEQU_06115, PEQU_06120,
PEQU_06709, PEQU_06711, PEQU_06809, PEQU_06810, PEQU_06812, PEQU_06872, PEQU_06965, PEQU_06970, PEQU_06993, PEQU_07513, PEQU_07557, PEQU_07568, PEQU_07607, PEQU_07695, PEQU_07805, PEQU_07870, PEQU_08354, PEQU_08462, PEQU_08512, PEQU_08641, PEQU_08802, PEQU_09020, PEQU_09100, PEQU_09404, PEQU_09420,
PEQU_09447, PEQU_09589, PEQU_09646, PEQU_09663, PEQU_09845, PEQU_09928, PEQU_09979, PEQU_09989, PEQU_10115, PEQU_10120, PEQU_10300, PEQU_10342, PEQU_10405, PEQU_10414, PEQU_10417, PEQU_10423, PEQU_10595, PEQU_10936, PEQU_11133, PEQU_11191, PEQU_11254, PEQU_11333, PEQU_11356, PEQU_11566, PEQU_11575,
PEQU_11635, PEQU_11692, PEQU_11889, PEQU_11950, PEQU_12073, PEQU_12076, PEQU_12091, PEQU_12119, PEQU_12218, PEQU_12249, PEQU_12417, PEQU_12601, PEQU_12822, PEQU_12958, PEQU_13016, PEQU_13124, PEQU_13135, PEQU_13208, PEQU_13581, PEQU_13733, PEQU_14045, PEQU_14155, PEQU_14156, PEQU_14210, PEQU_14213,
PEQU_14224, PEQU_14339, PEQU_14437, PEQU_14466, PEQU_14467, PEQU_14489, PEQU_14517, PEQU_14518, PEQU_14758, PEQU_14890, PEQU_14938, PEQU_14989, PEQU_14991, PEQU_14995, PEQU_15157, PEQU_15218, PEQU_15224, PEQU_15451, PEQU_15478, PEQU_15514, PEQU_15598, PEQU_15680, PEQU_15762, PEQU_15948, PEQU_15949,
PEQU_15973, PEQU_16131, PEQU_16303, PEQU_16314, PEQU_16397, PEQU_16498, PEQU_16527, PEQU_16548, PEQU_16549, PEQU_16574, PEQU_16702, PEQU_17007, PEQU_17131, PEQU_17426, PEQU_17463, PEQU_17596, PEQU_17658, PEQU_17731, PEQU_17755, PEQU_17777, PEQU_17796, PEQU_17829, PEQU_18105, PEQU_18282, PEQU_18404,
PEQU_18541, PEQU_18782, PEQU_18836, PEQU_18923, PEQU_18940, PEQU_18975, PEQU_19005, PEQU_19174, PEQU_19220, PEQU_19269, PEQU_19281, PEQU_19350, PEQU_19749, PEQU_19777, PEQU_19801, PEQU_19864, PEQU_19960, PEQU_19982, PEQU_20121, PEQU_20221, PEQU_20278, PEQU_20324, PEQU_20330, PEQU_20407, PEQU_20550,
PEQU_20611, PEQU_21039, PEQU_21105, PEQU_21112, PEQU_21229, PEQU_21280, PEQU_21389, PEQU_21409, PEQU_21411, PEQU_21433, PEQU_21477, PEQU_21504, PEQU_21547, PEQU_21695, PEQU_21754, PEQU_21799, PEQU_21826, PEQU_21829, PEQU_21896, PEQU_22054, PEQU_22055, PEQU_22243, PEQU_22743, PEQU_22820, PEQU_22968,
PEQU_23189, PEQU_23297, PEQU_23329, PEQU_23492, PEQU_23510, PEQU_23515, PEQU_23654, PEQU_23692, PEQU_23694, PEQU_23743, PEQU_23949, PEQU_24059, PEQU_24076, PEQU_24082, PEQU_24231, PEQU_24587, PEQU_24645, PEQU_24804, PEQU_24847, PEQU_24952, PEQU_25630, PEQU_25660, PEQU_25683, PEQU_25685, PEQU_25744,
PEQU_25824, PEQU_26042, PEQU_26043, PEQU_26087, PEQU_26122, PEQU_26156, PEQU_26184, PEQU_26861, PEQU_27017, PEQU_27534, PEQU_27717, PEQU_27873, PEQU_27904, PEQU_27966, PEQU_27980, PEQU_28026, PEQU_28075, PEQU_28218, PEQU_28332, PEQU_28603, PEQU_28839, PEQU_28842, PEQU_28913, PEQU_29046, PEQU_29322,
PEQU_29595, PEQU_29851, PEQU_29984, PEQU_30010, PEQU_30162, PEQU_30288, PEQU_30389, PEQU_30485, PEQU_30519, PEQU_30672, PEQU_30739, PEQU_31063, PEQU_31253, PEQU_31383, PEQU_31462, PEQU_31949, PEQU_31990, PEQU_32076, PEQU_32081, PEQU_32172, PEQU_32255, PEQU_32424, PEQU_32512, PEQU_32639, PEQU_32719,
PEQU_32736, PEQU_32761, PEQU_32930, PEQU_33066, PEQU_33153, PEQU_33329, PEQU_33397, PEQU_33653, PEQU_33672, PEQU_33926, PEQU_34255, PEQU_34318, PEQU_34373, PEQU_34847, PEQU_34925, PEQU_35277, PEQU_35293, PEQU_35324, PEQU_35422, PEQU_35611, PEQU_35707, PEQU_35975, PEQU_36230, PEQU_36258, PEQU_36522,
PEQU_36829, PEQU_37037, PEQU_37084, PEQU_37290, PEQU_37291, PEQU_37402, PEQU_37567, PEQU_37716, PEQU_38186, PEQU_38425, PEQU_38505, PEQU_38680, PEQU_38711, PEQU_38903, PEQU_38941, PEQU_38974, PEQU_39033, PEQU_39076, PEQU_39121, PEQU_39132, PEQU_39180, PEQU_39190, PEQU_39252, PEQU_39381, PEQU_39427,
PEQU_39431, PEQU_39751, PEQU_39961, PEQU_40016, PEQU_40087, PEQU_40153, PEQU_40193, PEQU_40318, PEQU_40341, PEQU_40426, PEQU_40455, PEQU_40504, PEQU_40735, PEQU_40931, PEQU_41004, PEQU_41195, PEQU_41268, PEQU_41401, PEQU_41521, PEQU_41630, PEQU_41933, PEQU_42004, PEQU_42195
